# Tyrosine metabolism - Tsukamurella pulmonis
KEGG pathway tpul00350
Organism: Tsukamurella pulmonis (Prokaryotes > Bacteria > Actinomycetota > Tsukamurella)
Derived from the reference map by orthology, which does not show that the pathway is active here.
Class: Metabolism > Amino acid metabolism

## Reactions
* L-Tyrosine <=> 3-(4-Hydroxyphenyl)pyruvate. L-Tyrosine + 2-Oxoglutarate <=> 3-(4-Hydroxyphenyl)pyruvate + L-Glutamate (R00734, EC 2.6.1.9). Catalysed by histidinol-phosphate aminotransferase: hisC (TPB0596_25750), pat (TPB0596_44410).
* 3,4-Dihydroxyphenylacetaldehyde => 3,4-Dihydroxyphenylacetate. 3,4-Dihydroxyphenylacetaldehyde + NAD+ + H2O <=> 3,4-Dihydroxyphenylacetate + NADH + H+ (R03300, EC 1.2.1.5). Catalysed by aldehyde dehydrogenase (NAD(P)+): TPB0596_39660.
* 3,4-Dihydroxyphenylacetaldehyde => 3,4-Dihydroxyphenylacetate. 3,4-Dihydroxyphenylacetaldehyde + NADP+ + H2O <=> 3,4-Dihydroxyphenylacetate + NADPH + H+ (R03302, EC 1.2.1.5). Catalysed by aldehyde dehydrogenase (NAD(P)+): TPB0596_39660.
* Tyramine => 4-Hydroxyphenylacetaldehyde. Tyramine + H2O + Oxygen <=> 4-Hydroxyphenylacetaldehyde + Ammonia + Hydrogen peroxide (R02382, EC 1.4.3.21, 1.4.3.4). Catalysed by monoamine oxidase: TPB0596_01800; primary-amine oxidase: TPB0596_01340.
* 4-Hydroxyphenylacetaldehyde <=> 4-Hydroxyphenylacetate. 4-Hydroxyphenylacetaldehyde + NAD+ + H2O <=> 4-Hydroxyphenylacetate + NADH + H+ (R02695, EC 1.2.1.5). Catalysed by aldehyde dehydrogenase (NAD(P)+): TPB0596_39660.
* 4-Hydroxyphenylacetaldehyde <=> 4-Hydroxyphenylacetate. 4-Hydroxyphenylacetaldehyde + NADP+ + H2O <=> 4-Hydroxyphenylacetate + NADPH + H+ (R02697, EC 1.2.1.5). Catalysed by aldehyde dehydrogenase (NAD(P)+): TPB0596_39660.
* 4-Hydroxyphenylacetaldehyde => 4-Hydroxyphenylethanol. 4-Hydroxyphenylethanol + NAD+ <=> 4-Hydroxyphenylacetaldehyde + NADH + H+ (R04304, EC 1.1.1.90). Catalysed by aryl-alcohol dehydrogenase: TPB0596_21970.
* Succinate semialdehyde => Succinate. Succinate semialdehyde + NAD+ + H2O <=> Succinate + NADH + H+ (R00713, EC 1.2.1.16). Catalysed by succinate-semialdehyde dehydrogenase / glutarate-semialdehyde dehydrogenase: TPB0596_01300, gabD2 (TPB0596_01930), TPB0596_09010, TPB0596_13750, gabD (TPB0596_41500), TPB0596_44890.
* Succinate semialdehyde => Succinate. Succinate semialdehyde + NADP+ + H2O <=> Succinate + NADPH + H+ (R00714, EC 1.2.1.16, 1.2.1.79). Catalysed by succinate-semialdehyde dehydrogenase / glutarate-semialdehyde dehydrogenase: TPB0596_01300, gabD2, TPB0596_09010, TPB0596_13750, gabD, TPB0596_44890.
* Dopamine => 3,4-Dihydroxyphenylacetaldehyde. Dopamine + H2O + Oxygen <=> 3,4-Dihydroxyphenylacetaldehyde + Ammonia + Hydrogen peroxide (R04300, EC 1.4.3.21, 1.4.3.4). Catalysed by monoamine oxidase: TPB0596_01800; primary-amine oxidase: TPB0596_01340.
* 3-Methoxytyramine => 3-Methoxy-4-hydroxyphenylacetaldehyde. 3-Methoxytyramine + H2O + Oxygen <=> 3-Methoxy-4-hydroxyphenylacetaldehyde + Hydrogen peroxide + Ammonia (R04890, EC 1.4.3.4). Catalysed by monoamine oxidase: TPB0596_01800.
* 3-Methoxy-4-hydroxyphenylacetaldehyde => Homovanillate. 3-Methoxy-4-hydroxyphenylacetaldehyde + NAD+ + H2O <=> Homovanillate + NADH + H+ (R04888, EC 1.2.1.5). Catalysed by aldehyde dehydrogenase (NAD(P)+): TPB0596_39660.
* 3-Methoxy-4-hydroxyphenylacetaldehyde => Homovanillate. 3-Methoxy-4-hydroxyphenylacetaldehyde + NADP+ + H2O <=> Homovanillate + NADPH + H+ (R04889, EC 1.2.1.5). Catalysed by aldehyde dehydrogenase (NAD(P)+): TPB0596_39660.
* L-Noradrenaline => 3,4-Dihydroxymandelaldehyde. L-Noradrenaline + H2O + Oxygen <=> 3,4-Dihydroxymandelaldehyde + Ammonia + Hydrogen peroxide (R02532, EC 1.4.3.4). Catalysed by monoamine oxidase: TPB0596_01800.
* 3,4-Dihydroxymandelaldehyde <=> 3,4-Dihydroxymandelate. 3,4-Dihydroxymandelaldehyde + NAD+ + H2O <=> 3,4-Dihydroxymandelate + NADH + H+ (R04882, EC 1.2.1.5). Catalysed by aldehyde dehydrogenase (NAD(P)+): TPB0596_39660.
* 3,4-Dihydroxymandelaldehyde <=> 3,4-Dihydroxymandelate. 3,4-Dihydroxymandelaldehyde + NADP+ + H2O <=> 3,4-Dihydroxymandelate + NADPH + H+ (R04883, EC 1.2.1.5). Catalysed by aldehyde dehydrogenase (NAD(P)+): TPB0596_39660.
* L-Normetanephrine => 3-Methoxy-4-hydroxyphenylglycolaldehyde. L-Normetanephrine + H2O + Oxygen <=> 3-Methoxy-4-hydroxyphenylglycolaldehyde + Ammonia + Hydrogen peroxide (R04893, EC 1.4.3.4). Catalysed by monoamine oxidase: TPB0596_01800.
* 3-Methoxy-4-hydroxyphenylglycolaldehyde => 3-Methoxy-4-hydroxymandelate. 3-Methoxy-4-hydroxyphenylglycolaldehyde + NAD+ + H2O <=> 3-Methoxy-4-hydroxymandelate + NADH + H+ (R04891, EC 1.2.1.5). Catalysed by aldehyde dehydrogenase (NAD(P)+): TPB0596_39660.
* 3-Methoxy-4-hydroxyphenylglycolaldehyde => 3-Methoxy-4-hydroxymandelate. 3-Methoxy-4-hydroxyphenylglycolaldehyde + NADP+ + H2O <=> 3-Methoxy-4-hydroxymandelate + NADPH + H+ (R04892, EC 1.2.1.5). Catalysed by aldehyde dehydrogenase (NAD(P)+): TPB0596_39660.
* L-Adrenaline => 3,4-Dihydroxymandelaldehyde. L-Adrenaline + H2O + Oxygen <=> 3,4-Dihydroxymandelaldehyde + Methylamine + Hydrogen peroxide (R02919, EC 1.4.3.4). Catalysed by monoamine oxidase: TPB0596_01800.
* L-Metanephrine => 3-Methoxy-4-hydroxyphenylglycolaldehyde. L-Metanephrine + H2O + Oxygen <=> 3-Methoxy-4-hydroxyphenylglycolaldehyde + Hydrogen peroxide + Methylamine (R04894, EC 1.4.3.4). Catalysed by monoamine oxidase: TPB0596_01800.

## Compounds on the reference map, across all species
Pyruvate; Succinate; L-Tyrosine; Fumarate; Phenol; Acetoacetate; Succinate semialdehyde; 3,4-Dihydroxy-L-phenylalanine; Tyramine; Hydroquinone; Homogentisate; L-Noradrenaline; 2,5-Dihydroxybenzoate; 4-Hydroxyphenylacetate; L-Adrenaline; 4-Coumarate; Dopaquinone; 4-Maleylacetoacetate; 3,5-Diiodo-L-tyrosine; 4-Fumarylacetoacetate; 3,4-Dihydroxyphenylacetate; 3-(4-Hydroxyphenyl)pyruvate; Maleic acid; L-Dopachrome; Thyroxine; Rosmarinate; Maleylpyruvate; N-Methyltyramine; Triiodothyronine; 3-Fumarylpyruvate; 3-Iodo-L-tyrosine; 2-Oxohept-3-enedioate; 4-Chlorophenylacetate; Dopamine; 4-Hydroxyphenylacetaldehyde; (R)-3-(4-Hydroxyphenyl)lactate; 3,4-Dihydroxyphenylacetaldehyde; 3-(3,4-Dihydroxyphenyl)pyruvate; 5-Carboxy-2-oxohept-3-enedioate; 5,6-Dihydroxyindole-2-carboxylate; 5-Carboxymethyl-2-hydroxymuconate; 3-Amino-3-(4-hydroxyphenyl)propanoate; 2-Hydroxy-5-carboxymethylmuconate semialdehyde; 4-(L-Alanin-3-yl)-2-hydroxy-cis,cis-muconate 6-semialdehyde; 5-(L-Alanin-3-yl)-2-hydroxy-cis,cis-muconate 6-semialdehyde; 4-Hydroxyphenylacetyl-CoA; 2-Hydroxy-3-(4-hydroxyphenyl)propenoate; 3,4-Dihydroxyphenylethyleneglycol; 3,4-Dihydroxymandelaldehyde; 5,6-Dihydroxyindole; Indole-5,6-quinone; 3,4-Dihydroxymandelate; 3-Methoxy-4-hydroxyphenylacetaldehyde; Homovanillate; 3-Methoxy-4-hydroxyphenylglycolaldehyde; 3-Methoxy-4-hydroxymandelate; Gentisate aldehyde; 3-Methoxytyramine; L-Metanephrine; L-Normetanephrine; 3-Hydroxyphenylacetate; 3-Methoxy-4-hydroxyphenylethyleneglycol; 4-Hydroxyphenylacetylglutamic acid; p-Hydroxyphenylacetylglycine; 2-Hydroxyhepta-2,4-dienedioate; 2-Carboxy-2,3-dihydro-5,6-dihydroxyindole; 4-Hydroxyphenylethanol; Salidroside; Stizolobate; Stizolobinate; Hordenine; 2,4-Dihydroxyhept-2-enedioate; 3,4-Dihydroxyphenylpropanoate; Cysteinyldopa; Phaeomelanin; Eumelanin; 5,6-Indolequinone-2-carboxylic acid; (R)-3-(3,4-Dihydroxyphenyl)lactate; Atromentin

## Related pathways
* Citrate cycle (TCA cycle); Phenylalanine metabolism; Phenylalanine, tyrosine and tryptophan biosynthesis; Pyruvate metabolism; Dioxin degradation; Butanoate metabolism
